Carotenoid biosynthesis - Peptoclostridium acidaminophilum
KEGG pathway eac00906
Organism: Peptoclostridium acidaminophilum (Prokaryotes > Bacteria > Clostridia > Peptoclostridium)
Derived from the reference map by orthology, which does not show that the pathway is active here.
Class: Metabolism > Metabolism of terpenoids and polyketides

Reactions:
* 4,4'-Diapophytoene => 4,4'-Diaponeurosporene. 4,4'-Diapophytoene + 3 FAD <=> 4,4'-Diaponeurosporene + 3 FADH2 (R07653, EC 1.3.8.2). Catalysed by 4,4'-diapophytoene desaturase: carC (EAL2_c15570).
* 4,4'-Diaponeurosporene => 4,4'-Diapolycopene. 4,4'-Diaponeurosporene + FAD <=> 4,4'-Diapolycopene + FADH2 (R09746, EC 1.3.8.2). Catalysed by 4,4'-diapophytoene desaturase: carC.
